# Predicted complex RETNLB-WNT11
Organism: Homo sapiens
Complex Portal accession: CPX-21876

Components:
1. WNT11 (Protein Wnt-11, UniProt O96014)
2. RETNLB (Resistin-like beta, UniProt Q9BQ08)

hu.MAP: huMAP3_14631.1
Evidence: machine learning method evidence used in automatic assertion (ECO:0008004)